Organism: Danio rerio

Receptors in cell-cell communication lists:
- lmbr1l (Limb region 1 homolog-like protein): listed by ConnectomeDB2025; inferred from the human pair; PMID 11287427
- lrp2a: listed by ConnectomeDB2025; inferred from the human pair; PMID 15670845
- mc4r (Melanocortin receptor 4): listed by ConnectomeDB2025; inferred from the human pair; PMID 28273060
- slc22a17: listed by ConnectomeDB2025; inferred from the human pair; PMID 26635366

Ligand: ptgdsb.1